One subsystem of EMBL GEMs Croceitalea dokdonensis DOKDO 023, a genome-scale metabolic model of Croceitalea dokdonensis DOKDO 023: 3 reactions.
The model file names no subsystems; reactions are grouped by the subsystem or pathway that their identifiers have in BiGG, VMH, KEGG or MetaCyc, so a group may be only a fragment of its pathway.

1. Stearoyl CoA desaturase  n C180CoA   n C181CoA, EC 1.14.19.1
   H+ + NADPH + O2 + Stearoyl-CoA (n-C18:0CoA) → 2 H2O + NADP+ + Octadecenoyl-CoA (n-C18:1CoA)  (cytosol)

2. FAO10
   ATP + 9 CoA + 7 FAD + 8 H2O + 8 NAD+ + Octadecenoate (n-C18:1) → 9 Acetyl-CoA + AMP + 7 FADH2 + 8 H+ + 8 NADH + Diphosphate  (cytosol)

3. FAS200
   3 H+ + Malonyl-CoA + 2 NADPH + Octadecanoate (n-C18:0) → CO2 + CoA + H2O + 2 NADP+ + Arachidic acid  (cytosol)

Subsystem: Fatty Acid Metabolism